Phenylalanine metabolism in Firmicutes bacterium CAG:176 (metagenomic species pangenome msp_0306)
Subsystem of Gut microbiome atlas model msp_0306, a genome-scale metabolic model of Firmicutes bacterium CAG:176 (metagenomic species pangenome msp_0306). It holds 8 reactions.
The model file names no subsystems; reactions are grouped by the subsystem or pathway that their identifiers have in BiGG, VMH, KEGG or MetaCyc, so a group may be only a fragment of its pathway.

- 2-Oxoglutarate + L-Phenylalanine <=> L-Glutamate + Phenylpyruvate in the cytosol. L-Phenylalanine:2-oxoglutarate aminotransferase (EC 2.6.1.1, 2.6.1.1, 2.6.1.9, 2.6.1.5, 2.6.1.57, 2.6.1.58, 2.6.1.9), no gene assigned.
- Pyruvate + Acetaldehyde <=> 4-Hydroxy-2-oxovalerate in the cytosol. 4-hydroxy-2-oxopentanoate pyruvate-lyase (EC 4.1.3.39), no gene assigned.
- H2O + Hippurate <=> Glycine + Benzoate in the cytosol. N-Benzoylglycine amidohydrolase (EC 3.5.1.32), no gene assigned.
- NADH + H+ + (E)-Cinnamate => NAD + Phenylpropanoate in the cytosol. Phenylpropanoate:NAD+ delta2-oxidoreductase (EC 1.3.1.31), no gene assigned.
- NADH + O2 + H+ + Phenylpropanoate => NAD + cis-3-(3-carboxyethyl)-3,5-cyclohexadiene-1,2-diol in the cytosol. 3-phenylpropanoate,NADH:oxygen oxidoreductase (2,3-hydroxylating) (EC 1.14.12.19, 1.14.12.-), no gene assigned.
- ATP + CoA + PACT => PPi + AMP + Phenylacetyl-CoA in the cytosol. Phenylacetate:CoA ligase (EC 6.2.1.30), no gene assigned.
- NADH + O2 + H+ + (E)-Cinnamate => NAD + cis-3-(3-Carboxyethenyl)-3,5-cyclohexadiene-1,2-diol in the cytosol. trans-Cinnamate,NADH:oxygen oxidoreductase (2,3-hydroxylating) (EC 1.14.12.19, 1.14.12.-), no gene assigned.
- NADH + H+ + 3-Oxoadipyl-CoA => NAD + (3S)-3-Hydroxyadipyl-CoA in the cytosol. (S)-3-hydroxyacyl-CoA:NAD+ oxidoreductase (EC 1.1.1.35), no gene assigned.